A KEGG organism pathway
Organism: Heterocephalus glaber (naked mole-rat) (Eukaryotes > Animals > Mammals > Rodents)
The steps and any description are KEGG's general ones. This genome's genes are matched to them by orthology.

## Interactions and regulation (reference wiring, genes placed by orthology)
- Key: -> activation, -| inhibition, => induced expression, =| repressed expression, --- binding, -+- dissociation, ..> indirect effect, -/- lost interaction, ... state change.
- Il6 -> the complex of Il6st + Il6r
- LOC101697163 -> the complex of Ifnar2 + Ifnar1
- Tnf -> Tnfrsf1a; Tnfrsf1b
- Ccl1 -> Ccr8; Ackr4
- Ccl25 -> Ccr9; Ackr4
- Ccl19 -> Ackr4; Ccr7
- Ccl21 -> Ackr4; Ccr7
- Ccl3/Ccl18/LOC101707277 -> Ccr5
- LOC101719030 -> Ccr5
- Cxcl1 -> Cxcr1; Cxcr2
- Cxcl6 -> Cxcr1; Cxcr2
- Cxcl8 -> Cxcr1; Cxcr2
- Il2 -> the complex of Il2rg + Il2rb + Il2ra; the complex of Il2rg + Il2rb
- Il4 -> the complex of Il4r + Il2rg
- Il7 -> the complex of Il7r + Il2rg
- Il11 -> the complex of Il11ra + Il6st
- Il12a/Il12b -> the complex of Il12rb2 + Il12rb1
- Il23a/101707924 [IL23A] -> the complex of Il12rb1 + Il23r
- Ifnb1/LOC101723869 -> the complex of Ifnar2 + Ifnar1
- Ifnk -> the complex of Ifnar2 + Ifnar1
- Ifne -> the complex of Ifnar2 + Ifnar1
- Ifng -> the complex of Ifngr2 + Ifngr1
- Lta -> Tnfrsf1a; Tnfrsf1b; Ltbr; Tnfrsf14
- Ltb -> Ltbr
- Tnfsf14 -> Ltbr; Tnfrsf14; Tnfrsf6b
- Faslg -> Tnfrsf6b; Fas
- Tgfb1 is linked to the complex of Tgfbr1 + Tgfbr2 (relation type not given)
- Tgfb2 is linked to the complex of Tgfbr1 + Tgfbr2 (relation type not given)
- Tgfb3 is linked to the complex of Tgfbr1 + Tgfbr2 and the complex of Acvrl1 + Tgfbr2 (relation type not given)
- Gdf15 is linked to Tgfbr2 (relation type not given)
- Bmp2 -> the complex of Bmpr1a + Acvr2a; the complex of Bmpr1a + Acvr2b; the complex of Bmpr1a + Bmpr2; the complex of Acvr2a + Bmpr1b; the complex of Bmpr1b + Acvr2b; the complex of Bmpr2 + Bmpr1b
- Bmp4 -> the complex of Bmpr1a + Acvr2a; the complex of Bmpr1a + Acvr2b; the complex of Bmpr1a + Bmpr2; the complex of Acvr2a + Bmpr1b; the complex of Bmpr1b + Acvr2b; the complex of Bmpr2 + Bmpr1b
- Gdf5 -> the complex of Bmpr1a + Acvr2a; the complex of Bmpr1a + Acvr2b; the complex of Bmpr1a + Bmpr2; the complex of Acvr2a + Bmpr1b; the complex of Bmpr1b + Acvr2b; the complex of Bmpr2 + Bmpr1b
- Gdf6 -> the complex of Bmpr1a + Acvr2a; the complex of Bmpr1a + Acvr2b; the complex of Bmpr1a + Bmpr2; the complex of Acvr2a + Bmpr1b; the complex of Bmpr1b + Acvr2b; the complex of Bmpr2 + Bmpr1b
- Ccl17 -> Ccr4
- Ccl22 -> Ccr4
- Ccl5 -> Ccr4; Ccr5; Ccr3; Ccr1
- Ppbp -> Cxcr2
- Cxcl9 -> Cxcr3
- Cxcl10 -> Cxcr3
- Cxcl11 -> Cxcr3
- Il9 -> the complex of Il9r + Il2rg
- Il15 -> the complex of Il15ra + Il2rg + Il2rb
- Il21 -> the complex of Il21r + Il2rg
- Il27/Ebi3 -> the complex of Il27ra + Il6st
- Il31 -> the complex of Il31ra + Osmr
- Il1a -> the complex of Il1rap + Il1r1; Il1r2
- Il1b -> the complex of Il1rap + Il1r1; Il1r2
- Il1rn -> Il1r2
- Il1rn -| the complex of Il1rap + Il1r1
- Il36rn -> the complex of Il1rap + Il1rl2
- Tnfsf15 -> Tnfrsf6b
- Tnfsf10 -> Tnfrsf10b
- Bmp10 is linked to the complex of Acvrl1 + Acvr2a and the complex of Acvrl1 + Bmpr2 (relation type not given)
- Inha is linked to Acvr2a and Acvr2b (relation type not given)
- Bmp3 is linked to Acvr2b (relation type not given)
- Gdf7 -> the complex of Bmpr1a + Acvr2a; the complex of Bmpr1a + Acvr2b; the complex of Bmpr1a + Bmpr2; the complex of Acvr2a + Bmpr1b; the complex of Bmpr1b + Acvr2b; the complex of Bmpr2 + Bmpr1b
- Bmp15 -> the complex of Bmpr2 + Bmpr1b
- Ccl3/Ccl18/LOC101707277 -> Ccr1
- Ccl8 -> Ccr5; Ackr4; Ccr2; Ccr1
- Ccl14 -> Ccr1
- Cxcl13 -> Cxcr3; Cxcr5
- Cxcl12 -> Cxcr4; Ackr3
- Cxcl16 -> Cxcr6
- Clcf1 -> the complex of Cntfr + Lifr + Il6st
- Cntf -> the complex of Cntfr + Lifr + Il6st
- Ctf1/101704388 [CTF2] -> the complex of Lifr + Il6st
- Lif -> the complex of Lifr + Il6st
- Il36a -> the complex of Il1rap + Il1rl2
- Il36b -> the complex of Il1rap + Il1rl2
- Il36g -> the complex of Il1rap + Il1rl2
- Il38 -> the complex of Il1rap + Il1rl2
- Il37 -> the complex of Il18rap + Il18r1
- Il18 -> the complex of Il18rap + Il18r1
- Eda -> Edar
- Eda -> Eda2r
- Ngf -> Ngfr
- Gdf10 is linked to the complex of Acvr1b + Acvr2a (relation type not given)
- Gdf11 is linked to the complex of Tgfbr1 + Acvr2a, the complex of Tgfbr1 + Acvr2b, the complex of Acvr1b + Acvr2a and the complex of Acvr1b + Acvr2b (relation type not given)
- Ccl16 -> Ccr1
- 101713702 [CCL15_23]/106007543 [CCL15_23] -> Ccr1
- 101713702 [CCL15_23]/106007543 [CCL15_23] -> Ccr3
- Il5 -> the complex of Il5ra + Csf2rb/LOC101698455
- Csf2 -> the complex of Csf2rb/LOC101698455 + Csf2ra
- Il4 -> Il4r; the complex of Il13ra1 + Il4r; the complex of Il4r + Il13ra2
- Osm -> the complex of Lifr + Il6st
- Osm -> the complex of Osmr + Il6st
- Il17a -> the complex of Il17ra + Il17rc
- Il33 -> the complex of Il1rl1 + Il1rap
- Tnfsf11 -> Tnfrsf11b; Tnfrsf11a
- Tnfsf12 -> Tnfrsf12a
- Cd70 -> Cd27
- Tnfsf8 -> Tnfrsf8
- Inhba is linked to the complex of Acvr1b + Acvr2a and the complex of Acvr1b + Acvr2b (relation type not given)
- Inhbb is linked to the complex of Acvr1b + Acvr2a, the complex of Acvr1b + Acvr2b, the complex of Acvr1c + Acvr2a and the complex of Acvr1c + Acvr2b (relation type not given)
- Gdf1 is linked to the complex of Acvr1b + Acvr2a, the complex of Acvr1b + Acvr2b, the complex of Acvr1c + Acvr2a and the complex of Acvr1c + Acvr2b (relation type not given)
- Nodal is linked to the complex of Acvr1b + Acvr2a, the complex of Acvr1b + Acvr2b, the complex of Acvr1c + Acvr2a and the complex of Acvr1c + Acvr2b (relation type not given)
- Mstn -> the complex of Tgfbr1 + Acvr2b; the complex of Acvr1b + Acvr2b
- Bmp5 -> the complex of Acvr2a + Acvr1; the complex of Acvr1 + Acvr2b; the complex of Bmpr2 + Acvr1; the complex of Bmpr1a + Acvr2a; the complex of Bmpr1a + Acvr2b; the complex of Bmpr1a + Bmpr2; the complex of Bmpr1b + Acvr2a; the complex of Bmpr1b + Acvr2b; the complex of Bmpr2 + Bmpr1b
- Bmp6 -> the complex of Acvr2a + Acvr1; the complex of Acvr1 + Acvr2b; the complex of Bmpr2 + Acvr1; the complex of Bmpr1a + Acvr2a; the complex of Bmpr1a + Acvr2b; the complex of Bmpr1a + Bmpr2; the complex of Bmpr1b + Acvr2a; the complex of Bmpr1b + Acvr2b; the complex of Bmpr2 + Bmpr1b
- Bmp7 -> the complex of Acvr2a + Acvr1; the complex of Acvr1 + Acvr2b; the complex of Bmpr2 + Acvr1; the complex of Bmpr1a + Acvr2a; the complex of Bmpr1a + Acvr2b; the complex of Bmpr1a + Bmpr2; the complex of Bmpr1b + Acvr2a; the complex of Bmpr1b + Acvr2b; the complex of Bmpr2 + Bmpr1b
- Bmp8b/LOC101711913 -> the complex of Acvr2a + Acvr1; the complex of Acvr1 + Acvr2b; the complex of Bmpr2 + Acvr1; the complex of Bmpr1a + Acvr2a; the complex of Bmpr1a + Acvr2b; the complex of Bmpr1a + Bmpr2; the complex of Bmpr1b + Acvr2a; the complex of Bmpr1b + Acvr2b; the complex of Bmpr2 + Bmpr1b
- Ccl2 -> Ccr2
- Ccl11 -> Ccr3
- Ccl24 -> Ccr3
- Xcl2 -> Xcr1
- Il13 -> the complex of Il13ra1 + Il4r; the complex of Il4r + Il13ra2; Il13ra1; Il13ra2
- Il10 -> the complex of Il10rb + Il10ra
- Il19 -> the complex of Il20ra + Il20rb
- Il17f -> the complex of Il17ra + Il17rc
- Il17b -> Il17rb
- Il17c -> Il17re
- Cd40lg -> Cd40
- Tnfsf9 -> Tnfrsf9
- Tnfsf4 -> Tnfrsf4
- Tnfsf18 -> Tnfrsf18
- Gdf9 is linked to the complex of Acvr1b + Bmpr2 (relation type not given)
- Ccl27 -> Ccr2; Ccr3; Ccr10
- Ccl28 -> Ccr3; Ccr10
- Ccl20 -> Ccr6
- Cx3cl1 -> Cx3cr1
- Gh1 -> Ghr
- Thpo -> Mpl
- Il20 -> the complex of Il20ra + Il20rb; the complex of Il22ra1 + Il20rb
- Il24 -> the complex of Il20ra + Il20rb; the complex of Il22ra1 + Il20rb
- Il22 -> the complex of Il10rb + Il22ra1
- Il26 -> the complex of Il20ra + Il10rb
- Il25 -> the complex of Il17rb + Il17ra
- Il16 -> Cd4
- Tnfsf13 -> Tnfrsf17; Tnfrsf13b
- Tnfsf13b -> Tnfrsf17; Tnfrsf13b; Tnfrsf13c
- Amh is linked to the complex of Acvr1 + Amhr2 and the complex of Bmpr1a + Amhr2 (relation type not given)
- Csf3 -> Csf3r
- Lep -> Lepr
- Ifnl3 group (Ifnl3, Ifnl2, LOC101698799, LOC101719419) -> the complex of Il10rb + Ifnlr1
- Il34 -> Csf1r
- Csf1 -> Csf1r

## Genes
- Tnfsf11 (101696350): tumor necrosis factor superfamily member 11 [K05473]
- Mstn (101696375): myostatin [K05497]
- Osmr (101696496): oncostatin M receptor [K05057]
- Il17f (101696616): interleukin 17F [K05494]
- Il2ra (101696651): interleukin 2 receptor subunit alpha [K05068]
- Il3ra (101696721): interleukin 3 receptor subunit alpha [K04737]
- Prl (101696723): prolactin [K05439]
- Lifr (101696861): leukemia inhibitory factor receptor alpha [K05058]
- Gdf5 (101696976): growth differentiation factor 5 [K04664]
- Il31 (101697067): interleukin 31 [K22631]
- LOC101697163 (101697163): interferon alpha-4-like [K05414]
- Tnfrsf10b (101697353): tumor necrosis factor receptor superfamily member 10B [K04722]
- Tnfrsf19 (101697520): TNF receptor superfamily member 19 [K05155]
- Ifnl3 (101697684): interferon lambda 3 [K22669]
- Ccl17 (101697698): C-C motif chemokine ligand 17 [K21083]
- Cxcl11 (101697728): C-X-C motif chemokine ligand 11 [K12672]
- Il23r (101697943): interleukin 23 receptor [K05065]
- Ccl2 (101697988): C-C motif chemokine 2 [K14624]
- Bmp15 (101697994): bone morphogenetic protein 15 [K05498]
- Cx3cl1 (101698061): C-X3-C motif chemokine ligand 1 [K05508]
- Tnfsf4 (101698261): tumor necrosis factor superfamily member 4 [K05469]
- LOC101698455 (101698455): cytokine receptor common subunit beta-like [K04738]
- Csf3 (101698554): colony stimulating factor 3 [K05423]
- Ifnlr1 (101698624): interferon lambda receptor 1 [K05140]
- Faslg (101698642): Fas ligand [K04389]
- Bmp3 (101698732): bone morphogenetic protein 3 [K05496]
- Amhr2 (101698756): anti-Mullerian hormone receptor type 2 [K04672; EC 2.7.11.30]
- LOC101698799 (101698799): interferon lambda-2-like [K22669]
- Csf2rb (101698831): cytokine receptor common subunit beta [K04738]
- Ccl11 (101698865): eotaxin [K16597]
- Tnfrsf1a (101698980): TNF receptor superfamily member 1A [K03158]
- Ifnb1 (101699042): interferon beta 1 [K05415]
- Il20ra (101699117): interleukin 20 receptor subunit alpha [K05136]
- Ifnl2 (101699159): interferon lambda-2 [K22669]
- Ccl8 (101699218): C-C motif chemokine 8 [K16596]
- Cxcr4 (101699254): C-X-C motif chemokine receptor 4 [K04189]
- 101699327: prolactin-like [K05439]
- Ltbr (101699564): lymphotoxin beta receptor [K03159]
- Tnfsf18 (101699588): tumor necrosis factor superfamily member 18 [K05479]
- Ifne (101699626): interferon epsilon [K05442]
- Ccl22 (101699782): C-C motif chemokine ligand 22 [K21095]
- Il27ra (101699944): interleukin 27 receptor subunit alpha [K19598]
- Il22 (101700360): interleukin 22 [K05445]
- Tnfrsf13c (101700523): TNF receptor superfamily member 13C [K05151]
- Il17re (101700580): interleukin-17 receptor E [K05168]
- Cd40lg (101700616): CD40 ligand [K03161]
- Ifng (101700722): interferon gamma [K04687]
- Cd27 (101700773): CD27 molecule [K05144]
- Inhbb (101700814): inhibin beta B subunit [K22687]
- Bmpr1a (101700899): bone morphogenetic protein receptor type 1A [K04673; EC 2.7.11.30]
- Bmpr2 (101701138): bone morphogenetic protein receptor type 2 [K04671; EC 2.7.11.30]
- Il5ra (101701153): interleukin 5 receptor subunit alpha [K05067]
- Il21r (101701307): interleukin 21 receptor [K05075]
- Il12b (101701309): interleukin 12B [K05425]
- Il12a (101701392): interleukin 12A [K05406]
- Il17rc (101701402): interleukin 17 receptor C [K05166]
- Crlf2 (101702063): cytokine receptor-like factor 2 [K05078]
- Eda (101702209): ectodysplasin A [K05480]
- Il12rb1 (101702338): interleukin 12 receptor subunit beta 1 [K05063]
- Tnfsf10 (101702439): tumor necrosis factor superfamily member 10 [K04721]
- Bmp10 (101702541): bone morphogenetic protein 10 [K22670]
- Il6 (101702602): interleukin 6 [K05405]
- Csf2ra (101702638): granulocyte-macrophage colony-stimulating factor receptor subunit alpha-like [K05066]
- Il18 (101702804): interleukin 18 [K05482]
- Ctf1 (101703771): cardiotrophin 1 [K05422]
- Il6st (101703833): interleukin 6 signal transducer [K05060]
- Il1a (101703933): interleukin 1 alpha [K04383]
- Il4r (101704138): interleukin 4 receptor [K05071]
- Cntfr (101704145): ciliary neurotrophic factor receptor [K05059]
- Il31ra (101704202): interleukin 31 receptor A [K22630]
- Tgfb1 (101704230): transforming growth factor beta 1 [K13375]
- Inhba (101704279): inhibin beta A subunit [K04667]
- Il1b (101704309): interleukin 1 beta [K04519]
- 101704388: cardiotrophin-2 [K24382]
- Tgfbr2 (101704397): transforming growth factor beta receptor 2 [K04388; EC 2.7.11.30]
- Fas (101704746): Fas cell surface death receptor [K04390]
- Il6r (101704925): interleukin 6 receptor [K05055]
- Tnfrsf8 (101704995): TNF receptor superfamily member 8 [K05145]
- Ebi3 (101705007): Epstein-Barr virus induced 3 [K24476]
- Thpo (101705058): thrombopoietin [K06854]
- Cxcl14 (101705206): C-X-C motif chemokine ligand 14 [K10033]
- Osm (101705496): oncostatin M [K05418]
- Cxcl1 (101705558): growth-regulated alpha protein [K05505]
- Il36rn (101705618): interleukin 36 receptor antagonist [K05483]
- Gdf1 (101705795): growth differentiation factor 1 [K05495]
- Lepr (101705981): leptin receptor [K05062]
- Il38 (101705995): interleukin 1 family member 10 (theta) [K05488]
- Clcf1 (101706033): cardiotrophin-like cytokine factor 1 [K05421]
- Ccr8 (101706054): C-C motif chemokine receptor 8 [K04183]
- Bmp7 (101706196): bone morphogenetic protein 7 [K16621]
- Il1rn (101706342): interleukin 1 receptor antagonist [K05481]
- Cx3cr1 (101706400): C-X3-C motif chemokine receptor 1 [K04192]
- Il4 (101706414): interleukin 4 [K05430]
- Ifnk (101706424): interferon kappa [K05441]
- Il10ra (101706532): interleukin 10 receptor subunit alpha [K05134]
- Il11 (101706608): interleukin 11 [K05417]
- Il26 (101706700): interleukin 26 [K05446]
- Ppbp (101706767): platelet basic protein-like [K10029]
- Gdf6 (101706999): growth differentiation factor 6 [K20012]
- Il24 (101707178): interleukin 24 [K22668]
- Il17d (101707249): interleukin 17D [K05492]
- LOC101707277 (101707277): C-C motif chemokine 3-like [K05408]
- Cxcl6 (101707377): alveolar macrophage chemotactic factor [K05506]
- Il1rap (101707386): interleukin 1 receptor accessory protein [K04723]
- Tgfb2 (101707457): transforming growth factor beta 2 [K13376]
- Bmp6 (101707462): bone morphogenetic protein 6 [K16620]
- Acvr2a (101707586): activin A receptor type 2A [K04670; EC 2.7.11.30]
- Mpl (101707597): MPL proto-oncogene, thrombopoietin receptor [K05082]
- Cxcl8 (101707734): C-X-C motif chemokine ligand 8 [K10030]
- Il23a (101707902): interleukin 23 subunit alpha [K05426]
- Il20 (101707909): interleukin 20 [K22667]
- 101707924: eukaryotic translation initiation factor 1A, X-chromosomal-like [K05426]
- Il10 (101708273): interleukin 10 [K05443]
- Il25 (101708281): interleukin 25 [K05493]
- Tnfrsf13b (101708533): TNF receptor superfamily member 13B [K05150]
- Tnfrsf9 (101708619): TNF receptor superfamily member 9 [K05146]
- Cxcl17 (101708913): C-X-C motif chemokine ligand 17 [K22627]
- Il11ra (101708949): interleukin 11 receptor subunit alpha [K05056]
- Ifngr1 (101709169): interferon gamma receptor 1 [K05132]
- Cxcl13 (101709372): C-X-C motif chemokine ligand 13 [K10032]
- Acvr1b (101709452): activin A receptor type 1B [K13567; EC 2.7.11.30]
- Tnfrsf11b (101709512): TNF receptor superfamily member 11b [K05148]
- Csf1 (101709756): colony stimulating factor 1 [K05453]
- Acvrl1 (101709807): activin A receptor like type 1 [K13594; EC 2.7.11.30]
- Il7r (101710077): interleukin 7 receptor [K05072]
- Eda2r (101710101): ectodysplasin A2 receptor [K05163]
- Ccl27 (101710135): C-C motif chemokine ligand 27 [K16598]
- Bmpr1b (101710196): bone morphogenetic protein receptor type 1B [K13578; EC 2.7.11.30]
- Il17c (101710295): interleukin 17C [K05491]
- Ccl21 (101710502): C-C motif chemokine ligand 21 [K16062]
- Il1r2 (101710536): interleukin 1 receptor type 2 [K04387]
- Epor (101710668): erythropoietin receptor [K05079]
- Il16 (101710830): interleukin 16 [K22628]
- Bmp4 (101711207): bone morphogenetic protein 4 [K04662]
- Ccl24 (101711238): C-C motif chemokine ligand 24 [K21097]
- Il1r1 (101711273): interleukin 1 receptor type 1 [K04386]
- Ccl28 (101711298): C-C motif chemokine ligand 28 [K05513]
- Acvr1 (101711343): activin A receptor type 1 [K04675; EC 2.7.11.30]
- Tnfsf9 (101711392): tumor necrosis factor superfamily member 9 [K05472]
- Rell2 (101711695): RELT like 2 [K26541]
- Acvr2b (101711703): activin A receptor type 2B [K13596; EC 2.7.11.30]
- Il1rl1 (101711878): interleukin 1 receptor like 1 [K05171]
- LOC101711913 (101711913): bone morphogenetic protein 8B-like [K16622]
- Amh (101712009): anti-Mullerian hormone [K04665]
- Inha (101712126): inhibin alpha subunit [K05500]
- Cd70 (101712133): CD70 molecule [K05470]
- Tnfrsf14 (101712231): TNF receptor superfamily member 14 [K05152]
- Cxcr1 (101712235): C-X-C motif chemokine receptor 1 [K04175]
- Gh1 (101712254): growth hormone 1 [K05438]
- Ccr4 (101712312): C-C motif chemokine receptor 4 [K04179]
- Rell1 (101712363): RELT like 1 [K26541]
- Ccl5 (101712384): C-C motif chemokine ligand 5 [K12499]
- Ccl19 (101712542): C-C motif chemokine ligand 19 [K05512]
- Cxcr2 (101712581): C-X-C motif chemokine receptor 2 [K05050]
- Ackr4 (101712630): atypical chemokine receptor 4 [K04186]
- Acvr1c (101712645): activin A receptor type 1C [K13568; EC 2.7.11.30]
- Ccl16 (101712740): C-C motif chemokine ligand 16 [K21093]
- Tnfrsf1b (101712824): TNF receptor superfamily member 1B [K05141]
- Gdf9 (101712897): growth differentiation factor 9 [K22673]
- Tgfb3 (101712904): transforming growth factor beta 3 [K13377]
- Il9 (101713016): interleukin 9 [K05432]
- Lif (101713065): leukemia inhibitory factor [K05419]
- Ccl14 (101713119): C-C motif chemokine ligand 14 [K21092]
- Il18r1 (101713207): interleukin 18 receptor 1 [K05173]
- Tnfrsf21 (101713683): TNF receptor superfamily member 21 [K05157]
- 101713702: C-C motif chemokine 23-like [K05511]
- Il7 (101713773): interleukin 7 [K05431]
- Cntf (101713822): ciliary neurotrophic factor [K05420]
- Il17rb (101713914): interleukin 17 receptor B [K05165]
- Bmp8b (101714057): bone morphogenetic protein 8A [K16622]
- Il17b (101714537): interleukin 17B [K05490]
- Ccl3 (101714634): C-C motif chemokine ligand 3 [K05408]
- Tnfrsf4 (101714706): TNF receptor superfamily member 4 [K05142]
- Ccl25 (101714714): C-C motif chemokine ligand 25 [K13072]
- Ccr10 (101714793): C-C motif chemokine receptor 10 [K04185]
- Tnfrsf18 (101715065): TNF receptor superfamily member 18 [K05154]
- Il2rg (101715243): interleukin 2 receptor subunit gamma [K05070]
- Cd40 (101715501): CD40 molecule [K03160]
- Il17ra (101715981): interleukin 17 receptor A [K05164]
- Xcl2 (101716020): cytokine SCM-1 beta [K05507]
- Ghr (101716037): growth hormone receptor [K05080]
- Nodal (101716238): nodal growth differentiation factor [K04666]
- Ackr3 (101716371): atypical chemokine receptor 3 [K04304]
- Ccl20 (101716599): C-C motif chemokine ligand 20 [K14625]
- Cd4 (101716842): CD4 molecule [K06454]
- Ltb (101716941): lymphotoxin beta [K03157]
- Cxcl9 (101716950): C-X-C motif chemokine ligand 9 [K05416]
- Cxcl10 (101717531): C-X-C motif chemokine ligand 10 [K12671]
- Il12rb2 (101717608): interleukin 12 receptor subunit beta 2 [K05064]
- Tnfrsf11a (101718050): TNF receptor superfamily member 11a [K05147]
- Tgfbr1 (101718090): transforming growth factor beta receptor 1 [K04674; EC 2.7.11.30]
- Il13 (101718152): interleukin 13 [K05435]
- Il15 (101718208): interleukin 15 [K05433]
- Inhbe (101718273): inhibin beta E subunit [K22689]
- Tnf (101718432): tumor necrosis factor [K03156]
- Inhbc (101718626): inhibin beta C subunit [K22688]
- Relt (101718765): RELT tumor necrosis factor receptor [K05156]
- Lta (101718783): lymphotoxin alpha [K05468]
- LOC101719030 (101719030): C-C motif chemokine 4 [K12964]
- Ccr7 (101719311): C-C motif chemokine receptor 7 [K04182]
- Il17a (101719364): interleukin 17A [K05489]
- LOC101719419 (101719419): interferon lambda-2 [K22669]
- Csf1r (101719513): colony stimulating factor 1 receptor [K05090; EC 2.7.10.1]
- Il5 (101719528): interleukin 5 [K05428]
- Tnfsf8 (101720294): tumor necrosis factor superfamily member 8 [K05471]
- Il2 (101720581): interleukin 2 [K05429]
- Tnfsf15 (101720658): tumor necrosis factor superfamily member 15 [K05478]
- Tnfrsf17 (101720701): TNF receptor superfamily member 17 [K05153]
- Il1rl2 (101720750): interleukin 1 receptor like 2 [K05172]
- Il21 (101720915): interleukin 21 [K05434]
- Il18rap (101721095): interleukin 18 receptor accessory protein [K05174]
- Il15ra (101721276): interleukin 15 receptor subunit alpha [K05074]
- Il22ra1 (101721365): interleukin 22 receptor subunit alpha 1 [K05138]
- Il20rb (101721740): interleukin 20 receptor subunit beta [K05137]
- Ccr9 (101721877): C-C motif chemokine receptor 9 [K04184]
- Tnfsf13b (101722011): tumor necrosis factor superfamily member 13b [K05476]
- Ngf (101722226): nerve growth factor [K02582]
- Gdf11 (101722269): growth differentiation factor 11 [K22679]
- Ifnar2 (101722391): interferon alpha and beta receptor subunit 2 [K05131]
- Gdf15 (101722452): growth differentiation factor 15 [K05504]
- Cxcl16 (101722483): C-X-C motif chemokine ligand 16 [K10035]
- Gdf7 (101722616): growth differentiation factor 7 [K20013]
- Lep (101722703): leptin [K05424]
- Cxcr3 (101722797): C-X-C motif chemokine receptor 3 [K04188]
- Cxcl12 (101722912): C-X-C motif chemokine ligand 12 [K10031]
- Edar (101723207): ectodysplasin A receptor [K05162]
- Il33 (101723403): interleukin 33 [K12967]
- Bmp2 (101723419): bone morphogenetic protein 2 [K21283]
- Il10rb (101723546): interleukin 10 receptor subunit beta [K05135]
- Csf3r (101723599): colony stimulating factor 3 receptor [K05061]
- Tnfrsf12a (101723688): TNF receptor superfamily member 12A [K05149]
- Il13ra1 (101723721): interleukin 13 receptor subunit alpha 1 [K05076]
- Il9r (101723734): interleukin 9 receptor [K05073]
- Ccr5 (101723738): C-C motif chemokine receptor 5 [K04180]
- Bmp5 (101723820): bone morphogenetic protein 5 [K04663]
- LOC101723869 (101723869): interferon beta-like [K05415]
- Ccr2 (101724105): C-C motif chemokine receptor 2 [K04177]
- Il27 (101724119): interleukin 27 [K22629]
- Ccr6 (101724124): C-C motif chemokine receptor 6 [K04181]
- Ifnar1 (101724158): interferon alpha and beta receptor subunit 1 [K05130]
- Il34 (101724161): interleukin 34 [K22633]
- Gdf10 (101724231): growth differentiation factor 10 [K22674]
- Ngfr (101724251): nerve growth factor receptor [K02583]
- Cxcr5 (101724362): C-X-C motif chemokine receptor 5 [K04190]
- Ccr3 (101724462): C-C motif chemokine receptor 3 [K04178]
- Ccr1 (101724812): C-C motif chemokine receptor 1 [K04176]
- Ifngr2 (101724858): interferon gamma receptor 2 [K05133]
- Csf2 (101724943): colony stimulating factor 2 [K05427]
- Il37 (101724994): interleukin 37 [K05485]
- Il36g (101725374): interleukin 36, gamma [K05487]
- Xcr1 (101725439): X-C motif chemokine receptor 1 [K04193]
- Tnfsf14 (101725636): tumor necrosis factor superfamily member 14 [K05477]
- Il36a (101725767): interleukin 36, alpha [K05484]
- Cxcr6 (101725825): C-X-C motif chemokine receptor 6 [K04191]
- Il13ra2 (101725943): interleukin 13 receptor subunit alpha 2 [K05077]
- Il19 (101725985): interleukin 19 [K05444]
- Il36b (101726112): interleukin 36, beta [K05486]
- Tnfsf12 (101726318): tumor necrosis factor superfamily member 12 [K05474]
- Il2rb (101726369): interleukin 2 receptor subunit beta [K05069]
- 106007543: C-C motif chemokine 15-like [K05511]
- Tnfsf13 (106007565): tumor necrosis factor superfamily member 13 [K05475]
- Ccl18 (106008232): C-C motif chemokine ligand 18 [K05408]
- Ccl1 (106008237): C-C motif chemokine ligand 1 [K05514]
- Tnfrsf6b (106009087): TNF receptor superfamily member 6b [K05143]
- 106009625: prolactin [K05439]

Name of this pathway: Cytokine-cytokine receptor interaction - Heterocephalus glaber (naked mole-rat)
KEGG pathway hgl04060
Class: Environmental Information Processing > Signaling molecules and interaction

Cytokines are soluble extracellular proteins or glycoproteins that are crucial intercellular regulators and mobilizers of cells engaged in innate as well as adaptive inflammatory host defenses, cell growth, differentiation, cell death, angiogenesis, and development and repair processes aimed at the restoration of homeostasis. Cytokines are released by various cells in the body, usually in response to an activating stimulus, and they induce responses through binding to specific receptors on the cell surface of target cells. Cytokines can be grouped by structure into different families and their receptors can likewise be grouped.
